Gluconeogenesis in Neoakkermansia glycaniphila

Class: Carbohydrate biosynthesis. Proteins placed by automatic annotation (unreviewed entries).

Member: phosphoenolpyruvate carboxykinase (GTP) (EC 4.1.1.32). Genes: pckG (PYTT_2049, A0A1C7PDW3)
  oxaloacetate + GTP = phosphoenolpyruvate + GDP + CO2 [RHEA:10388]
Member: glucose-6-phosphate isomerase (EC 5.3.1.9). Genes: pgi (PYTT_1204, A0A1C7PBI9)
  alpha-D-glucose 6-phosphate = beta-D-fructose 6-phosphate [RHEA:11816]
Member: triose-phosphate isomerase (EC 5.3.1.1). Genes: tpiA (PYTT_0358, A0A1H6KKL5)
  D-glyceraldehyde 3-phosphate = dihydroxyacetone phosphate [RHEA:18585]
